# Glycosphingolipid biosynthesis - globo and isoglobo series - Camponotus floridanus (Florida carpenter ant)
KEGG pathway cfo00603
Organism: Camponotus floridanus (Florida carpenter ant) (Eukaryotes > Animals > Insects > Hymenoptera)
Derived from the reference map by orthology, which does not show that the pathway is active here.
Class: Metabolism > Glycan biosynthesis and metabolism

[Reactions]
  Lactosylceramide => Globotriaosylceramide. UDP-D-galactose + Lactosylceramide <=> UDP + Globotriaosylceramide (R05960, EC 2.4.1.228). Catalysed by lactosylceramide 4-alpha-galactosyltransferase: 105257223, 105257248.
  Globoside => Globotriaosylceramide. H2O + Globoside <=> N-Acetyl-D-galactosamine + Globotriaosylceramide (R05963, EC 3.2.1.52). Catalysed by hexosaminidase: Hexo1 (105250745), 105255235.
  Galactosylgloboside => Globo-H. GDP-L-fucose + Galactosylgloboside <=> GDP + Globo-H (R05968, EC 2.4.1.69). Catalysed by galactoside 2-L-fucosyltransferase 1/2: 105255117.
  Forssman antigen => Globoside. H2O + Forssman antigen <=> N-Acetyl-D-galactosamine + Globoside (R05966, EC 3.2.1.49). Catalysed by alpha-N-acetylgalactosaminidase: 105249395.
  Globoside => IV4-alpha-Gal-Gb4Cer. UDP-D-galactose + Globoside <=> UDP + IV4-alpha-Gal-Gb4Cer (R11376, EC 2.4.1.228). Catalysed by lactosylceramide 4-alpha-galactosyltransferase: 105257223, 105257248.
  NORint => NOR2 antigen. UDP-D-galactose + NORint <=> UDP + NOR2 antigen (R11377, EC 2.4.1.228). Catalysed by lactosylceramide 4-alpha-galactosyltransferase: 105257223, 105257248.
